Pyrimidine synthesis in Cryocola sp 340MFSha3 1
Subsystem of AGORA2 Cryocola sp 340MFSha3 1, a genome-scale metabolic model of Cryocola sp 340MFSha3 1, version 2.01. It holds 12 reactions and 13 genes.

1. Carbamoyl-Phosphate Synthase (Glutamine-Hydrolysing), EC 6.3.5.5
   2 ATP + L-glutamine + H2O + Bicarbonate -> 2 ADP + Carbamoyl phosphate + L-glutamate + 2 H+ + phosphate  (cytosol)
   Genes: H284_RS0119235 and H284_RS0119240

2. aspartate carbamoyltransferase, EC 2.1.3.2
   L-aspartate + Carbamoyl phosphate -> N-Carbamoyl-L-aspartate + H+ + phosphate  (cytosol)
   Genes: H284_RS0119220

3. Dihydroorotase, EC 3.5.2.3
   (S)-dihydroorotate + H2O <-> N-Carbamoyl-L-aspartate + H+  (cytosol)
   Genes: H284_RS0119225

4. CTP Synthase (Glutamine), EC 6.3.4.2
   ATP + L-glutamine + H2O + UTP -> ADP + CTP + L-glutamate + 2 H+ + phosphate  (cytosol)
   Genes: H284_RS0104710

5. dihydoorotic acid dehydrogenase (quinone8), EC 1.3.5.2
   (S)-dihydroorotate + Ubiquinone-8 -> Orotate + Ubiquinol-8  (cytosol)
   Genes: H284_RS0118460

6. Orotidine-5-phosphate pyrophosphate phosphoribosyltransferase, EC 2.4.2.10
   Orotate + 5-Phospho-alpha-D-ribose 1-diphosphate -> Orotidine 5-phosphate + Diphosphate  (cytosol)
   Genes: H284_RS0112920

7. Orotidine-5-Phosphate Decarboxylase, EC 4.1.1.23
   H+ + Orotidine 5-phosphate -> CO2 + UMP  (cytosol)
   Genes: H284_RS0119245

8. dihydroorotic acid (menaquinone-8), EC 1.3.5.2
   (S)-dihydroorotate + Menaquinone 8 -> Menaquinol 8 + Orotate  (cytosol)
   Genes: H284_RS0118460

9. Uridine Kinase (ATP:Uridine), EC 2.7.1.213, 2.7.1.48
   ATP + Uridine -> ADP + H+ + UMP  (cytosol)
   Genes: H284_RS0103765

10. uridine kinase (GTP:Uridine), EC 2.7.1.48
   GTP + Uridine -> GDP + H+ + UMP  (cytosol)
   Genes: H284_RS0103765

11. uridine kinase (ITP:Uridine), EC 2.7.1.48
   ITP(3-) + Uridine -> H+ + IDP(3-) + UMP  (cytosol)
   Genes: H284_RS0103765

12. yUMP synthetase, EC 4.2.1.70
   alpha-D-Ribose 5-phosphate + uracil <-> H2O + Pseudouridine 5-phosphate  (cytosol)
   Genes: (H284_RS0115430 and H284_RS0103745) or (H284_RS0118435 and unknown genes and H284_RS0104675 and unknown gene)